Nitrotoluene degradation - Erwinia sp. E602
KEGG pathway erwe00633
Organism: Erwinia sp. E602 (Prokaryotes > Bacteria > Enterobacteria > Erwinia)
The steps and any description are KEGG's general ones. This genome's genes are matched to them by orthology.
Class: Metabolism > Xenobiotics biodegradation and metabolism

## Reactions
  Trinitrotoluene => 4-Hydroxylamino-2,6-dinitrotoluene. Trinitrotoluene + 2 NADPH + 2 H+ <=> 4-Hydroxylamino-2,6-dinitrotoluene + 2 NADP+ + H2O (R08014, EC 1.-.-.-). Catalysed by nitroreductase: nfsA (GKQ23_16480); N-ethylmaleimide reductase: GKQ23_10325, nemA (GKQ23_11300).
  Trinitrotoluene => 4-Hydroxylamino-2,6-dinitrotoluene. Trinitrotoluene + 2 NADH + 2 H+ <=> 4-Hydroxylamino-2,6-dinitrotoluene + 2 NAD+ + H2O (R08017, EC 1.-.-.-). Catalysed by nitroreductase: nfsA; N-ethylmaleimide reductase: GKQ23_10325, nemA.
  Trinitrotoluene => 2-Hydroxylamino-4,6-dinitrotoluene. Trinitrotoluene + 2 NADH + 2 H+ <=> 2-Hydroxylamino-4,6-dinitrotoluene + 2 NAD+ + H2O (R08042, EC 1.-.-.-). Catalysed by nitroreductase: nfsA; N-ethylmaleimide reductase: GKQ23_10325, nemA.
